Organism: Thellungiella parvula
Source: PlantRegMap
Method: promoter scan with the factor's binding motif, no further support

Genes with the motif in their promoter (528):
Tp5g11360, Tp6g39300, Tp4g25360, Tp2g16820, Tp4g23020, Tp2g26330, Tp1g08660, Tp4g04970, Tp2g20690, Tp5g05300, Tp3g24610, Tp1g40290, Tp1g14250, Tp5g29250, Tp1g04630, Tp3g14840, Tp7g05710, Tp1g02550, Tp1g05720, Tp5g19670, Tp7g27260, Tp4g02380, Tp5g25530, Tp4g12020, Tp6g41160,
Tp4g03720, Tp6g20670, Tp1g34710, Tp5g20150, Tp2g25660, Tp7g14310, Tp5g26870, Tp3g14930, Tp7g29280, Tp3g09380, Tp6g03130, Tp1g22510, Tp4g23300, Tp2g09970, Tp5g00290, Tp5g20520, Tp3g02850, Tp1g23550, Tp4g04310, Tp4g03420, Tp2g12060, Tp5g20210, Tp1g28610, Tp1g13380, Tp3g13310,
Tp7g05720, Tp5g05310, Tp5g32660, Tp7g11680, Tp6g36540, Tp4g21080, Tp7g26140, Tp2g24710, Tp6g25300, Tp2g25580, Tp7g25430, Tp2g18430, Tp7g33930, Tp6g16290, Tp2g29950, Tp5g03610, Tp3g27730, Tp3g00620, Tp4g22070, Tp2g20320, Tp5g32260, Tp3g02270, Tp6g02980, Tp1g06980, Tp1g30100,
Tp1g38820, Tp7g28440, Tp1g10720, Tp6g07430, Tp2g04680, Tp3g31800, Tp1g10250, Tp2g24160, Tp4g18600, Tp7g32650, Tp1g23500, Tp4g15220, Tp1g12870, Tp2g19580, Tp1g40190, Tp3g31460, Tp2g01150, Tp5g01870, Tp4g22340, Tp6g36900, Tp2g26470, Tp7g02130, Tp6g40770, Tp7g32990, Tp1g18660,
Tp5g05900, Tp7g01990, Tp6g40190, Tp1g04270, Tp2g11550, Tp6g22870, Tp6g11560, Tp5g35560, Tp4g19270, Tp5g31250, Tp5g02480, Tp7g21630, Tp7g11890, Tp6g40390, Tp1g10280, Tp1g14210, Tp1g25710, Tp6g37160, Tp1g20360, Tp5g03020, Tp6g20770, Tp5g02710, Tp7g19630, Tp7g19970, Tp6g13340,
Tp2g23400, Tp2g21690, Tp5g23070, Tp7g30000, Tp5g35230, Tp4g02550, Tp6g00150, Tp7g35320, Tp1g18330, Tp5g31240, Tp7g14860, Tp6g35780, Tp1g05490, Tp4g30020, Tp1g26490, Tp1g28820, Tp4g22380, Tp5g00210, Tp3g29330, Tp5g00140, Tp1g15060, Tp7g21080, Tp2g30670, Tp4g06310, Tp2g10470,
Tp3g12510, Tp2g00230, Tp1g01410, Tp1g29580, Tp2g21940, Tp5g28970, Tp3g33700, Tp2g28030, Tp2g21320, Tp5g07760, Tp4g02190, Tp6g32110, Tp6g22670, Tp6g17690, Tp6g20910, Tp1g22670, Tp3g21530, Tp7g12120, Tp1g02270, Tp2g05690, Tp6g15610, Tp1g03120, Tp1g23090, Tp6g16130, Tp3g00630,
Tp7g33940, Tp4g24590, Tp7g13140, Tp1g19500, Tp1g32720, Tp2g11680, Tp5g23560, Tp5g06440, Tp6g38260, Tp2g29440, Tp1g09520, Tp4g26280, Tp3g33690, Tp2g23700, Tp4g01390, Tp2g16690, Tp3g00260, Tp4g03970, Tp3g22120, Tp7g03970, Tp3g33820, Tp7g25920, Tp5g00890, Tp7g31960, Tp6g26820,
Tp6g13170, Tp3g00050, Tp5g34720, Tp6g17700, Tp1g41190, Tp4g28230, Tp6g36060, Tp6g16500, Tp5g26530, Tp5g17620, Tp3g16320, Tp7g08370, Tp6g30420, Tp2g12700, Tp6g21120, Tp6g23050, Tp3g08410, Tp7g26570, Tp4g12500, Tp6g32120, Tp4g03060, Tp5g11370, Tp4g11280, Tp1g36730, Tp7g28690,
Tp2g21840, Tp7g13580, Tp7g11570, Tp3g07330, Tp6g30850, Tp2g20970, Tp4g15480, Tp6g37940, Tp7g03260, Tp4g14000, Tp2g16810, Tp7g28010, Tp3g04470, Tp3g15940, Tp2g27360, Tp2g01430, Tp2g21870, Tp7g08810, Tp3g17070, Tp1g11430, Tp6g14630, Tp7g08980, Tp6g22570, Tp1g28350, Tp6g18460,
Tp6g15100, Tp4g01540, Tp6g11240, Tp6g30470, Tp6g39220, Tp4g28010, Tp7g02120, Tp7g10330, Tp3g31350, Tp6g38310, Tp5g13050, Tp7g27460, Tp3g17670, Tp3g33410, Tp6g05410, Tp3g33980, Tp6g01500, Tp3g04790, Tp1g36520, Tp6g17120, Tp4g26840, Tp5g22970, Tp4g23490, Tp7g18370, Tp2g27460,
Tp1g23400, Tp6g33660, Tp2g25390, Tp6g02850, Tp1g16870, Tp1g27040, Tp5g02920, Tp1g11920, Tp1g16290, Tp6g14230, Tp7g25850, Tp6g33680, Tp3g08360, Tp7g01190, Tp5g06770, Tp6g15530, Tp4g28360, Tp6g19990, Tp1g36220, Tp6g35820, Tp1g30310, Tp5g32720, Tp3g33200, Tp6g41010, Tp3g33570,
Tp7g17250, Tp2g16080, Tp1g06340, Tp3g13710, Tp7g29500, Tp5g35810, Tp2g28770, Tp3g21740, Tp5g30430, Tp1g18700, Tp6g19390, Tp3g01740, Tp7g29810, Tp5g12220, Tp6g10230, Tp2g09260, Tp2g17050, Tp2g10510, Tp4g02390, Tp1g23720, Tp7g24270, Tp6g35540, Tp1g29280, Tp1g11110, Tp3g00270,
Tp1g01440, Tp6g05700, Tp4g05830, Tp4g12760, Tp5g09430, Tp6g28710, Tp2g14450, Tp2g05090, Tp4g10510, Tp1g20870, Tp7g30420, Tp4g18490, Tp4g12640, Tp6g25640, Tp7g26420, Tp3g33890, Tp6g31560, Tp3g00900, Tp2g18710, Tp3g22950, Tp7g19170, Tp7g17740, Tp3g08610, Tp7g04010, Tp7g29320,
Tp6g36280, Tp5g22470, Tp6g40540, Tp4g16980, Tp6g36910, Tp2g02010, Tp6g14530, Tp4g15550, Tp1g08270, Tp6g01270, Tp3g17680, Tp5g32920, Tp5g25090, Tp1g28650, Tp2g24590, Tp1g14600, Tp1g22950, Tp6g11850, Tp1g37060, Tp3g04070, Tp5g00680, Tp5g33650, Tp3g19990, Tp4g22330, Tp2g16300,
Tp4g24110, Tp3g33710, Tp6g38420, Tp7g10920, Tp5g17250, Tp7g14840, Tp5g01880, Tp5g34100, Tp2g19560, Tp7g17950, Tp6g30030, Tp3g01940, Tp5g02720, Tp3g19060, Tp5g01210, Tp2g05360, Tp6g21320, Tp6g03980, Tp3g28600, Tp5g22330, Tp4g22030, Tp6g07410, Tp4g11290, Tp5g06870, Tp6g24470,
Tp6g33560, Tp6g04440, Tp7g24970, Tp7g22260, Tp6g01350, Tp3g15790, Tp7g27700, Tp1g35240, Tp6g25590, Tp3g09510, Tp1g40590, Tp6g27330, Tp1g06520, Tp3g12060, Tp7g34560, Tp7g05910, Tp3g33680, Tp5g02780, Tp6g32440, Tp6g03170, Tp7g16360, Tp5g04430, Tp3g32630, Tp2g20890, Tp1g31440,
Tp1g09240, Tp3g26900, Tp3g10100, Tp3g14940, Tp1g26000, Tp4g14550, Tp3g16150, Tp4g08630, Tp1g41720, Tp1g23690, Tp1g28140, Tp3g30600, Tp5g04000, Tp1g08000, Tp7g33220, Tp1g18220, Tp6g02090, Tp3g15490, Tp2g10620, Tp2g09370, Tp2g18890, Tp3g14460, Tp1g01130, Tp1g40320, Tp4g18940,
Tp4g28340, Tp5g07060, Tp3g10950, Tp1g19700, Tp1g37550, Tp3g09500, Tp7g23640, Tp5g14500, Tp7g15360, Tp6g40020, Tp5g18490, Tp6g06260, Tp1g36880, Tp2g29570, Tp1g41610, Tp7g06870, Tp7g01340, Tp4g00790, Tp3g30170, Tp1g36750, Tp6g01310, Tp1g38210, Tp3g00130, Tp6g02080, Tp6g18130,
Tp3g11440, Tp1g40600, Tp6g38580, Tp4g05610, Tp4g20060, Tp6g21950, Tp3g28110, Tp1g37160, Tp6g25660, Tp5g15560, Tp5g02890, Tp6g10790, Tp6g26020, Tp1g15660, Tp4g24410, Tp5g02810, Tp7g13870, Tp2g28570, Tp2g30660, Tp7g22960, Tp3g23010, Tp2g23710, Tp6g30990, Tp2g09980, Tp6g24570,
Tp3g16680, Tp1g20520, Tp7g31080, Tp3g16690, Tp3g34170, Tp2g25280, Tp1g13630, Tp6g09620, Tp3g26130, Tp4g21200, Tp5g34240, Tp4g00860, Tp3g31480, Tp1g24260, Tp1g28160, Tp2g18610, Tp1g04130, Tp1g12980, Tp4g28940, Tp5g14040, Tp6g39230, Tp1g24710, Tp4g26260, Tp1g05530, Tp4g26240,
Tp1g15400, Tp4g01850, Tp7g19640

Regulon: Tp1g24610 targets
